MapMan bin: Chromatin organisation > post-translational histone modification > histone lysine methylation > JmjC group histone demethylase activities > histone demethylase (PKDM7)
Species: Amborella trichopoda
Database: MapMan bin assignment (PLAZA 5.0)
Identifier: 12.3.3.8.4
Parent bin: Chromatin organisation > post-translational histone modification > histone lysine methylation > JmjC group histone demethylase activities

Genes assigned to this bin (2):
- ATR0736G175
- ATR1098G107
